Organism: Panicum virgatum
Source: PlantRegMap (part 1 of 4)
Method: promoter motif matches that lie in conserved elements or pass the FunTFBS conservation filter

Targets with a functional binding site (FunTFBS) (1975):
Pavir.4KG081400, Pavir.3KG367900, Pavir.2KG473200, Pavir.9KG312900, Pavir.J335600, Pavir.9NG496800, Pavir.6NG129600, Pavir.9NG396500, Pavir.9KG468700, Pavir.8KG396300, Pavir.4KG020900, Pavir.9KG278500, Pavir.9NG629800, Pavir.2KG118600, Pavir.1NG335900, Pavir.4NG344500, Pavir.3KG370900, Pavir.5KG126900, Pavir.4NG037600, Pavir.6KG257100, Pavir.9NG158200, Pavir.3NG083000, Pavir.J305500, Pavir.2KG364700, Pavir.1NG009300,
Pavir.5NG032200, Pavir.9KG568400, Pavir.6KG005900, Pavir.1KG439100, Pavir.3KG257800, Pavir.1NG317600, Pavir.9KG433700, Pavir.6KG183800, Pavir.5NG176400, Pavir.2KG281800, Pavir.2KG071200, Pavir.2NG366000, Pavir.J179800, Pavir.5NG261500, Pavir.2KG310500, Pavir.1NG334900, Pavir.9NG825100, Pavir.6KG392100, Pavir.9NG175400, Pavir.3KG443300, Pavir.J435400, Pavir.4KG329200, Pavir.6NG063000, Pavir.9KG385200, Pavir.1KG131700,
Pavir.3NG102900, Pavir.5KG695900, Pavir.7KG165500, Pavir.5KG375500, Pavir.5KG547500, Pavir.2NG264700, Pavir.2NG598100, Pavir.J353500, Pavir.1KG415500, Pavir.1KG229800, Pavir.5KG764500, Pavir.8KG225800, Pavir.5NG004600, Pavir.9NG190000, Pavir.5NG101200, Pavir.9NG469000, Pavir.2KG574500, Pavir.5KG061900, Pavir.3KG006800, Pavir.3KG134300, Pavir.1NG252400, Pavir.2KG071100, Pavir.3NG234100, Pavir.5KG550100, Pavir.3KG335500,
Pavir.J014000, Pavir.7NG101200, Pavir.6KG379500, Pavir.5NG247900, Pavir.5NG210500, Pavir.8KG113100, Pavir.1NG528000, Pavir.2NG182600, Pavir.4NG189400, Pavir.9KG336300, Pavir.6KG394300, Pavir.2KG229800, Pavir.5NG040300, Pavir.1KG040700, Pavir.3NG031400, Pavir.9NG136100, Pavir.6KG034700, Pavir.9NG185300, Pavir.9KG026500, Pavir.6KG346000, Pavir.3KG154600, Pavir.9NG128000, Pavir.9NG204100, Pavir.J146700, Pavir.5NG449800,
Pavir.4KG079300, Pavir.1NG281300, Pavir.5KG702000, Pavir.9KG227400, Pavir.5KG502400, Pavir.1KG154100, Pavir.5KG745200, Pavir.5KG265800, Pavir.9KG489800, Pavir.9KG633100, Pavir.3NG185500, Pavir.3KG355400, Pavir.1KG546200, Pavir.5NG086200, Pavir.5NG333700, Pavir.3NG006500, Pavir.6NG359500, Pavir.7KG432100, Pavir.9KG529100, Pavir.3KG224500, Pavir.8KG363500, Pavir.2NG004400, Pavir.1KG244300, Pavir.9KG247700, Pavir.7NG053100,
Pavir.5KG053300, Pavir.9NG552800, Pavir.5KG382900, Pavir.8NG044600, Pavir.9KG437800, Pavir.3KG269300, Pavir.5KG181500, Pavir.3KG461800, Pavir.7NG223700, Pavir.1NG013000, Pavir.4KG071300, Pavir.9KG459400, Pavir.4NG249500, Pavir.2KG507600, Pavir.1NG340200, Pavir.5NG468500, Pavir.9KG154500, Pavir.8NG024300, Pavir.3NG253100, Pavir.9NG174500, Pavir.3KG563800, Pavir.3NG278000, Pavir.5KG112900, Pavir.7KG163100, Pavir.8KG350700,
Pavir.J362300, Pavir.1NG554600, Pavir.3KG317400, Pavir.3KG423500, Pavir.6NG331700, Pavir.6NG341700, Pavir.4KG344800, Pavir.2NG272100, Pavir.J599400, Pavir.3NG061400, Pavir.5KG342500, Pavir.2NG399700, Pavir.2KG046500, Pavir.1NG307100, Pavir.9NG558100, Pavir.3NG203500, Pavir.1NG214400, Pavir.1KG050400, Pavir.7NG131500, Pavir.3KG008200, Pavir.7NG375900, Pavir.3NG266600, Pavir.7KG292800, Pavir.1KG007200, Pavir.4NG199700,
Pavir.J679400, Pavir.1NG546600, Pavir.J232200, Pavir.1KG004000, Pavir.7NG443200, Pavir.6NG194700, Pavir.J574900, Pavir.5KG387300, Pavir.6KG273300, Pavir.3NG200900, Pavir.3KG453000, Pavir.3KG554800, Pavir.6NG308200, Pavir.6NG009400, Pavir.3KG074900, Pavir.9NG455800, Pavir.1KG032800, Pavir.5NG349200, Pavir.9KG410200, Pavir.9NG413300, Pavir.5KG292900, Pavir.9NG432300, Pavir.5NG243600, Pavir.5NG395500, Pavir.8NG006300,
Pavir.7NG309800, Pavir.5KG082300, Pavir.7KG103500, Pavir.2NG349800, Pavir.9NG270400, Pavir.5KG003800, Pavir.2NG420600, Pavir.2NG396500, Pavir.5KG429000, Pavir.2KG229400, Pavir.3KG309700, Pavir.1NG295400, Pavir.5NG073100, Pavir.7NG397000, Pavir.1NG538800, Pavir.7NG020400, Pavir.6NG266600, Pavir.1KG309500, Pavir.3KG480700, Pavir.9NG795500, Pavir.9NG034500, Pavir.2KG071300, Pavir.2NG559100, Pavir.9NG391000, Pavir.4KG129900,
Pavir.7KG429200, Pavir.6KG311200, Pavir.4KG321400, Pavir.9KG128900, Pavir.1NG554500, Pavir.5KG600700, Pavir.9NG444700, Pavir.7KG223600, Pavir.7KG008900, Pavir.J488000, Pavir.4KG392200, Pavir.7NG327800, Pavir.5KG460000, Pavir.9NG200900, Pavir.J055700, Pavir.J337600, Pavir.7NG445300, Pavir.5NG063000, Pavir.9KG086700, Pavir.3KG376100, Pavir.7NG127700, Pavir.2NG203500, Pavir.6KG013100, Pavir.1NG116100, Pavir.2NG492900,
Pavir.4KG171300, Pavir.9KG532200, Pavir.1KG108400, Pavir.2NG631200, Pavir.7NG299200, Pavir.7NG238400, Pavir.4NG221700, Pavir.9KG216900, Pavir.5KG170200, Pavir.1KG171100, Pavir.9KG549800, Pavir.6KG143200, Pavir.1KG490100, Pavir.8NG016400, Pavir.7NG372900, Pavir.9KG400900, Pavir.1KG283500, Pavir.8KG064100, Pavir.3NG270800, Pavir.4NG129100, Pavir.7NG345400, Pavir.J452000, Pavir.2KG317000, Pavir.5KG182000, Pavir.9KG029700,
Pavir.3NG233100, Pavir.5NG574800, Pavir.2KG057100, Pavir.9NG000600, Pavir.1KG156000, Pavir.4KG344900, Pavir.8NG027600, Pavir.1KG498400, Pavir.1KG273100, Pavir.9NG746200, Pavir.J402700, Pavir.J112300, Pavir.7KG131600, Pavir.4NG267600, Pavir.5KG442900, Pavir.8NG083800, Pavir.4NG166700, Pavir.9NG463800, Pavir.5NG166800, Pavir.9NG056400, Pavir.9NG074000, Pavir.2NG566100, Pavir.6KG064300, Pavir.8KG180500, Pavir.9KG495700,
Pavir.6NG181600, Pavir.5NG187800, Pavir.2NG619700, Pavir.5KG673400, Pavir.5NG603400, Pavir.4NG297900, Pavir.4KG245300, Pavir.3KG383400, Pavir.7KG123300, Pavir.1NG368800, Pavir.1KG418600, Pavir.J617700, Pavir.9KG202700, Pavir.7NG163100, Pavir.8KG391000, Pavir.2NG155800, Pavir.5KG030800, Pavir.9KG296900, Pavir.1KG416300, Pavir.6NG190800, Pavir.9KG233800, Pavir.7KG132600, Pavir.8KG362600, Pavir.3KG217600, Pavir.9NG633900,
Pavir.9KG385500, Pavir.4KG091300, Pavir.5NG267500, Pavir.4KG067200, Pavir.4KG385700, Pavir.4NG139500, Pavir.9NG119500, Pavir.3KG372000, Pavir.3KG001200, Pavir.2NG634600, Pavir.5NG450800, Pavir.5NG156800, Pavir.6KG322400, Pavir.7KG350200, Pavir.6NG329500, Pavir.1NG489300, Pavir.7NG021300, Pavir.9KG427300, Pavir.9KG566300, Pavir.7NG123000, Pavir.5NG396800, Pavir.5KG006700, Pavir.7NG397900, Pavir.J459400, Pavir.9KG396000,
Pavir.9KG077500, Pavir.9NG251700, Pavir.1NG031000, Pavir.9KG084400, Pavir.1KG088400, Pavir.5NG519500, Pavir.8NG000200, Pavir.4KG027800, Pavir.7KG333500, Pavir.5KG156800, Pavir.4KG330600, Pavir.3NG108400, Pavir.4KG165100, Pavir.5KG048400, Pavir.9NG778700, Pavir.5NG379000, Pavir.J759100, Pavir.1KG403200, Pavir.4NG057400, Pavir.2NG372300, Pavir.2KG204700, Pavir.2KG143200, Pavir.2NG385000, Pavir.J581200, Pavir.4KG309400,
Pavir.9KG296800, Pavir.1NG364000, Pavir.8NG034100, Pavir.2KG307700, Pavir.7KG071300, Pavir.2KG494400, Pavir.1KG108300, Pavir.2NG647800, Pavir.5KG572000, Pavir.6KG146400, Pavir.9KG093800, Pavir.7KG223300, Pavir.4NG257900, Pavir.5NG587500, Pavir.4KG280000, Pavir.6NG331600, Pavir.3KG448300, Pavir.8KG332600, Pavir.9NG760300, Pavir.9NG074800, Pavir.7NG120500, Pavir.3KG335300, Pavir.1KG529500, Pavir.9KG302200, Pavir.9KG359300,
Pavir.9KG083000, Pavir.9NG294400, Pavir.2NG314000, Pavir.5KG620400, Pavir.5NG519000, Pavir.J111300, Pavir.2NG065300, Pavir.2KG193000, Pavir.2NG387500, Pavir.7KG313800, Pavir.5KG069100, Pavir.1NG339700, Pavir.1KG548700, Pavir.3NG259700, Pavir.4KG071000, Pavir.9NG396600, Pavir.3KG230600, Pavir.7KG228600, Pavir.9NG293400, Pavir.1NG089200, Pavir.7NG205100, Pavir.9NG016500, Pavir.5KG457400, Pavir.9KG227900, Pavir.1KG191000,
Pavir.6NG265700, Pavir.J385300, Pavir.3NG012100, Pavir.4KG360400, Pavir.5KG186000, Pavir.J049400, Pavir.5KG403500, Pavir.3KG458300, Pavir.2KG051100, Pavir.J011800, Pavir.6KG187300, Pavir.2KG234600, Pavir.2KG101400, Pavir.2KG386300, Pavir.2KG251500, Pavir.2KG249500, Pavir.4KG178200, Pavir.2NG262900, Pavir.4KG044200, Pavir.3KG036800, Pavir.7NG183700, Pavir.9NG367200, Pavir.9KG190700, Pavir.1NG123000, Pavir.9KG050800,
Pavir.9NG748500, Pavir.7NG095400, Pavir.7KG201200, Pavir.5KG460300, Pavir.7KG148300, Pavir.3KG010400, Pavir.5NG089700, Pavir.4KG331500, Pavir.1KG136400, Pavir.3KG513800, Pavir.6KG361100, Pavir.5KG375700, Pavir.1KG503600, Pavir.7NG345500, Pavir.3NG160700, Pavir.5KG607300, Pavir.4KG227800, Pavir.9KG631700, Pavir.3NG050900, Pavir.4NG045500, Pavir.J780500, Pavir.6KG404700, Pavir.2KG436900, Pavir.2KG237700, Pavir.5KG538000,
Pavir.3KG009600, Pavir.9NG466000, Pavir.2KG596500, Pavir.1KG324000, Pavir.5NG525800, Pavir.8NG010200, Pavir.4KG037800, Pavir.7KG249500, Pavir.8KG235900, Pavir.6NG205400, Pavir.8KG373300, Pavir.1NG555000, Pavir.8KG364700, Pavir.4KG313100, Pavir.8NG099700, Pavir.4NG250500, Pavir.5KG425200, Pavir.1NG311600, Pavir.3KG303700, Pavir.5KG209400, Pavir.4NG114300, Pavir.1NG501600, Pavir.1NG474100, Pavir.5KG347700, Pavir.5KG301000,
Pavir.6KG335600, Pavir.2KG307600, Pavir.4KG276300, Pavir.5KG006800, Pavir.1KG288200, Pavir.5NG043700, Pavir.4KG191400, Pavir.8NG032200, Pavir.1KG081600, Pavir.5KG289800, Pavir.5KG625800, Pavir.9NG119000, Pavir.9KG550000, Pavir.3KG288700, Pavir.3KG434400, Pavir.1KG327300, Pavir.4NG300300, Pavir.2NG575900, Pavir.1KG522400, Pavir.2NG288500, Pavir.1NG155500, Pavir.3NG207200, Pavir.J783500, Pavir.2NG093700, Pavir.6NG358300,
Pavir.5NG546300, Pavir.7KG410500, Pavir.9NG089000, Pavir.7KG134800, Pavir.8NG149700, Pavir.7KG365300, Pavir.3KG039500, Pavir.1KG360200, Pavir.1NG075000, Pavir.1KG266100, Pavir.7KG078800, Pavir.5KG040100, Pavir.5KG710300, Pavir.4NG329100, Pavir.9KG510900, Pavir.9NG609500, Pavir.9KG591200, Pavir.9NG164800, Pavir.9KG071500, Pavir.5NG033000, Pavir.1KG361900, Pavir.8KG320900, Pavir.2KG580000, Pavir.6NG206900, Pavir.6KG401900,
Pavir.9NG576900, Pavir.6NG346600, Pavir.5KG396700, Pavir.3KG280800, Pavir.5NG463600, Pavir.4KG071900, Pavir.1KG308800, Pavir.1NG329400, Pavir.1NG252500, Pavir.3KG480800, Pavir.9KG158200, Pavir.1KG518800, Pavir.3NG025000, Pavir.8NG336200, Pavir.6NG050600, Pavir.5KG718200, Pavir.2NG352500, Pavir.1KG032400, Pavir.9NG552900, Pavir.2KG407400, Pavir.5NG534300, Pavir.4NG039200, Pavir.3KG125000, Pavir.3KG218900, Pavir.4KG385600,
Pavir.3KG561000, Pavir.6KG238600, Pavir.4NG069700, Pavir.1KG341000, Pavir.5KG725900, Pavir.5KG190000, Pavir.9NG359200, Pavir.7KG005900, Pavir.8NG272200, Pavir.2KG348700, Pavir.9NG618700, Pavir.9NG530900, Pavir.6KG204500, Pavir.5NG168000, Pavir.7NG276500, Pavir.2NG070900, Pavir.5NG424900, Pavir.9KG231100, Pavir.9NG539300, Pavir.1KG100200, Pavir.5KG337000, Pavir.4KG291000, Pavir.9KG012000, Pavir.1NG535300, Pavir.8NG341400,
Pavir.3NG073300, Pavir.6NG269600, Pavir.1NG533000, Pavir.9NG802300, Pavir.5KG109300, Pavir.5KG585400, Pavir.5NG372400, Pavir.3KG024000, Pavir.8KG025700, Pavir.6KG039500, Pavir.2NG099500, Pavir.9NG708000, Pavir.9NG191700, Pavir.5NG172200, Pavir.4NG183000, Pavir.9KG104200, Pavir.4KG195400, Pavir.7NG226200, Pavir.9KG487400, Pavir.6NG002800, Pavir.2NG604700, Pavir.1KG373100, Pavir.J500900, Pavir.5KG054000, Pavir.5NG037200,
Pavir.1NG082500, Pavir.5NG558600, Pavir.9KG302700, Pavir.3NG086500, Pavir.J549000, Pavir.8KG236300, Pavir.5NG319600, Pavir.3NG079500, Pavir.2NG280300, Pavir.5KG544800, Pavir.1KG409700, Pavir.3KG563300, Pavir.9NG558000, Pavir.9KG565800, Pavir.1NG396900, Pavir.5KG129600, Pavir.3KG565000, Pavir.9KG171300, Pavir.2KG195800, Pavir.1KG497400, Pavir.7KG080700, Pavir.3KG288500, Pavir.8KG094900, Pavir.9NG681200, Pavir.8KG099600,
Pavir.7KG204800, Pavir.1KG426500, Pavir.4KG308300, Pavir.9NG138200, Pavir.4NG267500, Pavir.9NG729500, Pavir.1KG380700, Pavir.9KG523300, Pavir.1KG311000, Pavir.8KG163100, Pavir.9KG192000, Pavir.7KG156600, Pavir.5KG190100, Pavir.1NG189100, Pavir.3KG357100, Pavir.3KG159700, Pavir.9KG399400, Pavir.7KG241700, Pavir.6KG358200, Pavir.6NG182100, Pavir.3KG002900, Pavir.9KG109200, Pavir.6NG053000, Pavir.5NG503200, Pavir.9KG636200,
Pavir.7KG174500, Pavir.1KG368800, Pavir.J338700, Pavir.6KG144100, Pavir.1KG438800, Pavir.2NG008500, Pavir.5KG603000, Pavir.7KG007500, Pavir.7KG392900, Pavir.8KG031400, Pavir.J521800, Pavir.9KG509000, Pavir.3NG117000, Pavir.5NG132200, Pavir.1NG388300, Pavir.9NG833800, Pavir.7NG111000, Pavir.9KG069400, Pavir.J633600, Pavir.J354000, Pavir.4NG213500, Pavir.1KG031600, Pavir.7NG130100, Pavir.2NG426800, Pavir.7NG328000,
Pavir.7KG179300, Pavir.5KG601400, Pavir.2KG138300, Pavir.1KG182500, Pavir.2NG175700, Pavir.5KG537900, Pavir.J581900, Pavir.8KG307300, Pavir.9KG520700, Pavir.9NG532400, Pavir.7KG425100, Pavir.5KG399700, Pavir.3KG431100, Pavir.6KG321300, Pavir.J121300, Pavir.5NG606900, Pavir.1KG460200, Pavir.9KG226200, Pavir.2NG564100, Pavir.3KG083700, Pavir.1KG082700, Pavir.3KG280200, Pavir.2NG025600, Pavir.8KG312300, Pavir.9KG622700,
Pavir.6KG031800, Pavir.6KG207000, Pavir.8NG331200, Pavir.6NG061600, Pavir.2KG311600, Pavir.1NG107700, Pavir.8NG331100, Pavir.5KG162900, Pavir.6KG255000, Pavir.8KG127200, Pavir.8NG331900, Pavir.4NG181100, Pavir.2NG080600, Pavir.4KG282100, Pavir.6KG322200, Pavir.8KG359200, Pavir.J492900, Pavir.6NG030500, Pavir.2NG020600, Pavir.5KG471200, Pavir.5KG639300, Pavir.7KG000300, Pavir.1NG024800, Pavir.1KG378400, Pavir.9NG383800,
Pavir.9KG415800, Pavir.3KG452500, Pavir.2NG494100, Pavir.5KG437100, Pavir.9NG743700, Pavir.2KG488400, Pavir.3NG111400, Pavir.2NG340000, Pavir.2NG391600, Pavir.7KG425000, Pavir.2KG509700, Pavir.2NG593100, Pavir.7NG144200, Pavir.3NG208300, Pavir.1NG238300, Pavir.1NG304200, Pavir.1KG098900, Pavir.8KG322500, Pavir.9NG135700, Pavir.9NG670700, Pavir.3KG433700, Pavir.9NG853500, Pavir.6KG229600, Pavir.6KG250600, Pavir.6KG378400,
Pavir.8KG395600, Pavir.J337800, Pavir.7KG137700, Pavir.9KG047900, Pavir.6KG409500, Pavir.3NG203600, Pavir.2NG392300, Pavir.9KG172000, Pavir.3NG226000, Pavir.5NG302800, Pavir.3NG306200, Pavir.4KG253100, Pavir.5NG312400, Pavir.3NG155800, Pavir.2NG244100, Pavir.1NG471400, Pavir.9NG818500, Pavir.2NG166700, Pavir.5KG170400, Pavir.3NG235200, Pavir.6KG411900, Pavir.J192400, Pavir.2KG546300, Pavir.1NG562500, Pavir.3KG253600,
Pavir.6NG294500, Pavir.9KG011700, Pavir.3KG362000, Pavir.2NG558600, Pavir.4KG371700, Pavir.2NG377000, Pavir.5NG558800, Pavir.8NG105900, Pavir.5KG283100, Pavir.5NG124500, Pavir.1KG429600, Pavir.5KG495100, Pavir.2KG085900, Pavir.J310400, Pavir.5KG422100, Pavir.9KG178300, Pavir.9KG091700, Pavir.5NG154800, Pavir.1KG091000, Pavir.8NG215600, Pavir.4NG087400, Pavir.J452500, Pavir.5NG239400, Pavir.1NG558500, Pavir.9NG136000,
Pavir.7KG230400, Pavir.8KG080100, Pavir.5KG000300, Pavir.8KG052400, Pavir.4KG022400, Pavir.9KG388000, Pavir.8KG384600, Pavir.7KG254800, Pavir.2NG061300, Pavir.7KG429100, Pavir.5NG590900, Pavir.1KG103600, Pavir.5NG007800, Pavir.8NG251100, Pavir.5KG347200, Pavir.J007000, Pavir.2NG024200, Pavir.5NG028500, Pavir.6NG115200, Pavir.9NG051200, Pavir.4KG093300, Pavir.5NG067700, Pavir.J662600, Pavir.9KG539900, Pavir.5KG245300,
Pavir.6KG164900, Pavir.J530900, Pavir.9NG583900, Pavir.2KG211200, Pavir.1NG081600, Pavir.1NG256700, Pavir.5NG078500, Pavir.J374800, Pavir.4KG266200, Pavir.1KG258400, Pavir.4KG038700, Pavir.1NG489400, Pavir.6NG163200, Pavir.9KG276600, Pavir.4KG335500, Pavir.8KG177100, Pavir.9KG365700, Pavir.9NG307300, Pavir.8NG236500, Pavir.1KG061400, Pavir.1NG514900, Pavir.5NG282400, Pavir.9NG466100, Pavir.3KG413500, Pavir.7KG214100,
Pavir.5KG369000, Pavir.6KG117600, Pavir.5NG421200, Pavir.7NG348600, Pavir.6NG323400, Pavir.3NG109800, Pavir.9NG242600, Pavir.J527200, Pavir.9KG059900, Pavir.1NG561800, Pavir.9NG777200, Pavir.2KG176900, Pavir.2NG349900, Pavir.5NG032100, Pavir.8KG350600, Pavir.2NG074000, Pavir.3KG203400, Pavir.9NG538200, Pavir.3NG269100, Pavir.J042100, Pavir.5KG713300, Pavir.5KG337100, Pavir.5KG051200, Pavir.6NG007000, Pavir.7NG436500,
Pavir.9KG510500, Pavir.4KG162000, Pavir.5KG244600, Pavir.7KG332000, Pavir.2KG351200, Pavir.1KG541700, Pavir.9KG506200, Pavir.9KG383600, Pavir.4KG198600, Pavir.J062700, Pavir.5NG489400, Pavir.2NG547900, Pavir.1KG058000, Pavir.6NG098600, Pavir.9KG195000, Pavir.3NG056900, Pavir.3KG311100, Pavir.5KG076000, Pavir.1KG171800, Pavir.2NG122400, Pavir.2NG187500, Pavir.4KG071200, Pavir.4KG165200, Pavir.5NG478900, Pavir.7KG200900,
Pavir.J168000, Pavir.1NG332600, Pavir.9NG385100, Pavir.9NG091400, Pavir.J548900, Pavir.9KG551800, Pavir.2NG037000, Pavir.1KG492700, Pavir.1KG438200, Pavir.9KG417100, Pavir.1NG363100, Pavir.1KG314900, Pavir.4NG242100, Pavir.4NG140000, Pavir.9NG110400, Pavir.7NG205000, Pavir.8NG103000, Pavir.4KG045200, Pavir.1KG387900, Pavir.4NG267400, Pavir.4NG217200, Pavir.9NG181500, Pavir.9NG390200, Pavir.4KG252000, Pavir.3KG179700,
Pavir.3KG050000, Pavir.8KG384800, Pavir.2KG140200, Pavir.J162000, Pavir.9NG185400, Pavir.2KG341800, Pavir.2KG136900, Pavir.9NG068300, Pavir.7NG013100, Pavir.2NG540700, Pavir.9NG695300, Pavir.6NG316900, Pavir.7KG299000, Pavir.9NG593100, Pavir.4KG329500, Pavir.6KG028500, Pavir.2KG532100, Pavir.5KG050800, Pavir.5KG564700, Pavir.7NG282300, Pavir.8NG166700, Pavir.9NG526900, Pavir.3NG307600, Pavir.9KG048000, Pavir.9KG192900,
Pavir.6KG151400, Pavir.8NG212300, Pavir.2KG142100, Pavir.7KG007600, Pavir.7NG382100, Pavir.5KG148500, Pavir.7NG192800, Pavir.2KG136000, Pavir.1NG326300, Pavir.3KG008800, Pavir.4NG020800, Pavir.9NG169100, Pavir.5NG349100, Pavir.5NG178900, Pavir.4KG279200, Pavir.8KG325700, Pavir.3KG472100, Pavir.9KG049800, Pavir.1KG327800, Pavir.J090700, Pavir.1NG011100, Pavir.9NG500400, Pavir.1NG044600, Pavir.1NG194800, Pavir.4NG316100,
Pavir.1KG313600, Pavir.9NG689700, Pavir.7NG096300, Pavir.9NG681100, Pavir.7NG119900, Pavir.6KG207800, Pavir.9KG300800, Pavir.9NG583400, Pavir.6NG365000, Pavir.3KG476600, Pavir.1NG554400, Pavir.6KG049200, Pavir.3KG249600, Pavir.4NG319300, Pavir.1KG077800, Pavir.2NG571300, Pavir.6NG177100, Pavir.3KG082600, Pavir.9NG681600, Pavir.J405300, Pavir.2NG383100, Pavir.2KG563000, Pavir.6NG258900, Pavir.3KG319800, Pavir.5KG315000,
Pavir.1KG003000, Pavir.7NG380200, Pavir.6KG023400, Pavir.7NG106900, Pavir.9KG327300, Pavir.1NG559900, Pavir.6NG225500, Pavir.3KG493600, Pavir.5NG206000, Pavir.2NG543700, Pavir.7NG193800, Pavir.7KG319900, Pavir.7NG352700, Pavir.7KG380900, Pavir.9KG443400, Pavir.1NG043100, Pavir.1NG377200, Pavir.5NG242200, Pavir.8NG157400, Pavir.4KG299700, Pavir.7NG430200, Pavir.3KG522100, Pavir.3KG355500, Pavir.4NG229400, Pavir.8NG346100,
Pavir.2NG211600, Pavir.4KG237400, Pavir.7NG378300, Pavir.9NG682500, Pavir.4NG150600, Pavir.5KG101400, Pavir.1NG541500, Pavir.2KG353400, Pavir.9KG300700, Pavir.5NG284400, Pavir.2NG569700, Pavir.6KG409900, Pavir.3KG172900, Pavir.2KG100100, Pavir.9KG203000, Pavir.9KG598200, Pavir.7KG008600, Pavir.5KG068400, Pavir.1NG105700, Pavir.J125800, Pavir.1KG006200, Pavir.1KG523700, Pavir.7NG410300, Pavir.3KG101200, Pavir.5KG486900,
Pavir.3KG278800, Pavir.3NG046100, Pavir.3KG494200, Pavir.1NG214800, Pavir.5KG433100, Pavir.3NG180700, Pavir.9NG594700, Pavir.7NG221600, Pavir.9NG103900, Pavir.6KG303000, Pavir.3KG049900, Pavir.5KG326800, Pavir.9KG083400, Pavir.9NG182900, Pavir.1NG051300, Pavir.2KG098700, Pavir.1NG510600, Pavir.4KG190700, Pavir.3NG009800, Pavir.9KG635900, Pavir.2NG618500, Pavir.3NG225900, Pavir.3KG217000, Pavir.2KG549400, Pavir.1KG554100,
Pavir.9KG586000, Pavir.3KG239800, Pavir.6KG066900, Pavir.2NG415300, Pavir.7NG134000, Pavir.J426100, Pavir.9KG567500, Pavir.7NG253600, Pavir.5KG534700, Pavir.9KG121400, Pavir.1KG051000, Pavir.9NG695200, Pavir.9NG607700, Pavir.3KG456000, Pavir.J549800, Pavir.1NG127000, Pavir.5NG169100, Pavir.3KG084000, Pavir.J202600, Pavir.9KG643100, Pavir.9KG142400, Pavir.2KG079300, Pavir.3KG083600, Pavir.9NG156000, Pavir.3KG414100,
Pavir.9KG071400, Pavir.2NG619200, Pavir.7KG245700, Pavir.9KG026700, Pavir.1NG186400, Pavir.1NG222400, Pavir.5KG779400, Pavir.3NG125300, Pavir.9NG362400, Pavir.3KG443400, Pavir.6KG271800, Pavir.5KG321300, Pavir.9KG507200, Pavir.4NG132100, Pavir.1NG516000, Pavir.2NG569300, Pavir.8NG227700, Pavir.2NG024100, Pavir.3KG229700, Pavir.9KG502800, Pavir.J690900, Pavir.6KG353500, Pavir.2NG254500, Pavir.J763100, Pavir.3NG015400,
Pavir.9KG234000, Pavir.9KG061700, Pavir.7KG127400, Pavir.7NG166900, Pavir.1NG443300, Pavir.4KG227400, Pavir.3KG358900, Pavir.9NG113900, Pavir.3KG540800, Pavir.8KG116200, Pavir.5KG316700, Pavir.7KG309800, Pavir.9KG193500, Pavir.2KG096900, Pavir.6NG088600, Pavir.5KG270500, Pavir.4NG030600, Pavir.5KG276300, Pavir.7NG234900, Pavir.9NG579200, Pavir.3KG489900, Pavir.1NG420000, Pavir.7NG373700, Pavir.5NG154300, Pavir.2NG376200,
Pavir.9NG124000, Pavir.3NG263500, Pavir.7KG321700, Pavir.7NG271900, Pavir.5KG654300, Pavir.9NG286400, Pavir.5KG132200, Pavir.5NG508800, Pavir.9KG316100, Pavir.5NG594400, Pavir.2KG360000, Pavir.3NG107600, Pavir.3KG008300, Pavir.5NG426500, Pavir.8KG220100, Pavir.7NG421200, Pavir.5KG585300, Pavir.J423100, Pavir.4KG194900, Pavir.6KG392000, Pavir.5KG508200, Pavir.1KG220500, Pavir.1KG116500, Pavir.4NG078900, Pavir.1NG513300,
Pavir.4NG036300, Pavir.6NG263100, Pavir.2NG103500, Pavir.3KG145400, Pavir.6KG397500, Pavir.6KG358100, Pavir.5KG714900, Pavir.9NG014300, Pavir.1NG344300, Pavir.5NG536400, Pavir.7NG333400, Pavir.3NG228700, Pavir.4NG103300, Pavir.4NG205100, Pavir.5KG722300, Pavir.6KG341900, Pavir.8NG326700, Pavir.3NG019300, Pavir.9KG044700, Pavir.7NG235900, Pavir.4NG101500, Pavir.3NG208900, Pavir.J364300, Pavir.2NG500500, Pavir.6KG253700,
Pavir.6KG001400, Pavir.J465600, Pavir.8KG156000, Pavir.2NG396400, Pavir.5NG451200, Pavir.8KG271500, Pavir.6KG035400, Pavir.3KG093900, Pavir.J624500, Pavir.5NG260000, Pavir.7KG377700, Pavir.6NG308100, Pavir.5KG743000, Pavir.J712300, Pavir.2KG220900, Pavir.4KG047600, Pavir.2NG352400, Pavir.7NG140700, Pavir.6KG143300, Pavir.J096800, Pavir.J310100, Pavir.3KG483100, Pavir.9KG583100, Pavir.1KG273800, Pavir.3KG185500,
Pavir.4NG109400, Pavir.8KG094200, Pavir.2NG029700, Pavir.1NG093800, Pavir.8KG394600, Pavir.4KG377300, Pavir.4KG396000, Pavir.8KG126800, Pavir.2NG494200, Pavir.6KG095800, Pavir.5NG337700, Pavir.8KG030300, Pavir.5KG144800, Pavir.7NG169200, Pavir.1NG411500, Pavir.7NG124600, Pavir.3NG310200, Pavir.2KG477400, Pavir.6KG162100, Pavir.9KG505800, Pavir.2NG112700, Pavir.5NG613600, Pavir.9KG359200, Pavir.3NG022700, Pavir.4NG064000,
Pavir.7KG385300, Pavir.3KG067700, Pavir.J116100, Pavir.6KG025500, Pavir.9NG561400, Pavir.5KG467900, Pavir.5KG777500, Pavir.1NG000700, Pavir.6NG104000, Pavir.9NG278600, Pavir.1NG080500, Pavir.7KG038600, Pavir.7KG042000, Pavir.5KG527100, Pavir.5KG215300, Pavir.5NG079900, Pavir.1KG091700, Pavir.2KG385700, Pavir.1KG502400, Pavir.J546300, Pavir.J560900, Pavir.5NG528400, Pavir.2KG559200, Pavir.7KG039000, Pavir.J331000,
Pavir.5KG301400, Pavir.9NG278500, Pavir.6NG250900, Pavir.4KG084400, Pavir.2KG011300, Pavir.5NG364700, Pavir.4KG050200, Pavir.5NG091600, Pavir.6NG142600, Pavir.2KG061200, Pavir.3KG515000, Pavir.4KG228500, Pavir.2KG417400, Pavir.1NG336000, Pavir.5KG151900, Pavir.3KG101100, Pavir.5NG592100, Pavir.1KG523800, Pavir.3KG099200, Pavir.9NG695700, Pavir.3KG183000, Pavir.5KG771800, Pavir.8KG157600, Pavir.1NG492700, Pavir.6NG215100,
Pavir.7KG134900, Pavir.4KG344200, Pavir.5KG153300, Pavir.6KG286500, Pavir.4NG030500, Pavir.7NG218200, Pavir.4KG002200, Pavir.4KG224000, Pavir.3NG048300, Pavir.3KG562700, Pavir.4NG208500, Pavir.7KG405700, Pavir.9NG185900, Pavir.5KG584800, Pavir.9NG740200, Pavir.7KG026500, Pavir.4KG270800, Pavir.7NG041600, Pavir.6KG325800, Pavir.8KG285900, Pavir.9NG183200, Pavir.1NG385400, Pavir.3KG367400, Pavir.1KG510600, Pavir.5NG342500,
Pavir.2NG395100, Pavir.1KG224100, Pavir.9NG031900, Pavir.9NG034400, Pavir.7NG426500, Pavir.4KG361900, Pavir.1KG312900, Pavir.3KG493500, Pavir.9KG260400, Pavir.1NG007200, Pavir.9KG508200, Pavir.1KG475300, Pavir.5KG325000, Pavir.6KG387300, Pavir.7KG047600, Pavir.6NG146300, Pavir.6KG353200, Pavir.9KG125300, Pavir.8NG115700, Pavir.9NG584800, Pavir.4NG267300, Pavir.J233900, Pavir.1NG089300, Pavir.4KG173300, Pavir.5NG609900,
Pavir.9NG550800, Pavir.J546000, Pavir.9NG813400, Pavir.3KG082700, Pavir.9KG157900, Pavir.9NG724400, Pavir.9NG690400, Pavir.6NG193500, Pavir.9NG366400, Pavir.3KG355200, Pavir.9KG229300, Pavir.8KG042600, Pavir.1NG556700, Pavir.2KG292100, Pavir.3KG256400, Pavir.4NG339600, Pavir.4KG044000, Pavir.7KG403900, Pavir.4NG003400, Pavir.1KG378500, Pavir.2NG057000, Pavir.6KG116300, Pavir.5KG108200, Pavir.3KG250500, Pavir.8KG314100,
Pavir.2KG335400, Pavir.2KG110600, Pavir.2NG548200, Pavir.2NG478000, Pavir.9KG115800, Pavir.8NG080800, Pavir.9NG525100, Pavir.9KG532600, Pavir.3KG201600, Pavir.J072600, Pavir.3NG239200, Pavir.3NG002600, Pavir.7KG284400, Pavir.6NG241400, Pavir.3KG142800, Pavir.3NG202800, Pavir.9NG596400, Pavir.8NG022500, Pavir.1NG333600, Pavir.9KG041800, Pavir.7NG433100, Pavir.2KG574600, Pavir.2KG535700, Pavir.2KG362400, Pavir.7KG307300,
Pavir.2NG424100, Pavir.2NG597300, Pavir.8KG364600, Pavir.2KG499100, Pavir.9NG423000, Pavir.4KG093200, Pavir.2NG231600, Pavir.1NG006800, Pavir.8KG215300, Pavir.9NG402400, Pavir.8NG034600, Pavir.9NG213400, Pavir.4NG038400, Pavir.9NG773800, Pavir.6KG191800, Pavir.7NG130300, Pavir.5KG363200, Pavir.4NG020400, Pavir.3NG147700, Pavir.9KG072900, Pavir.1NG000600, Pavir.8NG135900, Pavir.3KG468900, Pavir.5NG531800, Pavir.9NG687500,
Pavir.4NG245900, Pavir.6KG095700, Pavir.8KG302800, Pavir.7NG408600, Pavir.9NG305900, Pavir.9KG654600, Pavir.7NG365100, Pavir.J425500, Pavir.6NG085300, Pavir.8NG183100, Pavir.6NG025300, Pavir.5KG776500, Pavir.5NG514900, Pavir.2NG043000, Pavir.2KG420300, Pavir.2KG418600, Pavir.3KG338200, Pavir.9NG475700, Pavir.J520900, Pavir.J365500, Pavir.4KG092300, Pavir.7NG317700, Pavir.9NG030200, Pavir.9NG757900, Pavir.4NG157900,
Pavir.7NG021600, Pavir.1NG026400, Pavir.J397900, Pavir.5KG438800, Pavir.5NG596400, Pavir.9KG387800, Pavir.4NG078800, Pavir.5KG058400, Pavir.3KG112800, Pavir.3KG486600, Pavir.1NG326800, Pavir.4KG072000, Pavir.1NG214900, Pavir.2KG402700, Pavir.6KG080300, Pavir.7KG050400, Pavir.9KG375400, Pavir.2KG582900, Pavir.J451800, Pavir.4NG113800, Pavir.2NG051700, Pavir.1NG559800, Pavir.4NG316000, Pavir.2NG391500, Pavir.7NG224300,
Pavir.9KG061300, Pavir.9NG786700, Pavir.9NG534800, Pavir.1KG434900, Pavir.1KG420300, Pavir.9KG356700, Pavir.8KG274500, Pavir.9NG195700, Pavir.9NG235700, Pavir.3KG280000, Pavir.9KG451000, Pavir.2KG541300, Pavir.9NG310500, Pavir.5KG439500, Pavir.9KG352500, Pavir.7NG208600, Pavir.6KG039600, Pavir.9NG607800, Pavir.1KG092200, Pavir.5KG054100, Pavir.2KG488300, Pavir.1NG100800, Pavir.9KG350000, Pavir.3NG310400, Pavir.2NG377700,
Pavir.2KG555600, Pavir.9KG109300, Pavir.5KG640600, Pavir.7KG103400, Pavir.1NG304300, Pavir.5KG442000, Pavir.2KG399700, Pavir.2KG591900, Pavir.9NG132700, Pavir.5KG070900, Pavir.1NG547100, Pavir.7KG109400, Pavir.3NG316000, Pavir.1NG284400, Pavir.6KG341500, Pavir.8KG363400, Pavir.3NG325200, Pavir.3KG533200, Pavir.9NG549100, Pavir.9KG235400, Pavir.9KG281700, Pavir.1NG349400, Pavir.3KG483200, Pavir.9KG035000, Pavir.4KG326700,
Pavir.9NG026700, Pavir.5KG283900, Pavir.3KG200500, Pavir.3NG282700, Pavir.7NG233700, Pavir.9NG110800, Pavir.4KG175900, Pavir.J205000, Pavir.5KG142900, Pavir.5KG593600, Pavir.6NG259000, Pavir.1NG421900, Pavir.4KG344100, Pavir.2KG412100, Pavir.5NG284800, Pavir.4KG124800, Pavir.1NG345600, Pavir.2KG531300, Pavir.2NG575100, Pavir.6KG131200, Pavir.4KG002300, Pavir.6KG055800, Pavir.2KG127000, Pavir.3KG083200, Pavir.1NG460600,
Pavir.1KG236300, Pavir.2NG285900, Pavir.4KG284600, Pavir.1KG337900, Pavir.4KG017000, Pavir.3KG097100, Pavir.J277900, Pavir.J139100, Pavir.2KG162000, Pavir.3KG214900, Pavir.6NG278700, Pavir.5NG396700, Pavir.9NG152500, Pavir.8NG136200, Pavir.9NG284200, Pavir.5KG338100, Pavir.J432900, Pavir.5KG423100, Pavir.9KG496100, Pavir.5KG675000, Pavir.6NG302700, Pavir.6KG151300, Pavir.7KG323400, Pavir.4NG055100, Pavir.3KG494700,
Pavir.9NG663500, Pavir.6KG047200, Pavir.5KG309200, Pavir.2KG297000, Pavir.2KG256800, Pavir.9NG099900, Pavir.1NG114100, Pavir.1KG538800, Pavir.4NG132500, Pavir.9KG353900, Pavir.1KG507600, Pavir.8NG099600, Pavir.9KG275500, Pavir.5KG517400, Pavir.2NG491700, Pavir.2KG552100, Pavir.5KG353000, Pavir.9KG635800, Pavir.J020200, Pavir.4NG137400, Pavir.5NG572300, Pavir.6KG353100, Pavir.5KG235700, Pavir.9KG439200, Pavir.7KG004400,
Pavir.8KG186600, Pavir.9NG835000, Pavir.5KG123400, Pavir.2NG530100, Pavir.9NG217500, Pavir.9KG548600, Pavir.2NG070500, Pavir.7KG308300, Pavir.8KG081100, Pavir.3KG107700, Pavir.9KG482400, Pavir.4NG044200, Pavir.6KG028300, Pavir.1KG234100, Pavir.9KG053000, Pavir.5NG587600, Pavir.1NG397900, Pavir.4KG275800, Pavir.3KG115800, Pavir.7KG317100, Pavir.2KG428700, Pavir.5NG361900, Pavir.4NG241700, Pavir.3KG114300, Pavir.9KG489900,
Pavir.3NG273200, Pavir.1KG435000, Pavir.5KG724200, Pavir.6KG313100, Pavir.9NG130800, Pavir.1NG319400, Pavir.8NG271700, Pavir.5KG605400, Pavir.3NG280700, Pavir.9KG455500, Pavir.6KG037300, Pavir.7KG066900, Pavir.9KG361300, Pavir.6NG329300, Pavir.2KG394900, Pavir.8NG245300, Pavir.1NG001500, Pavir.2NG547800, Pavir.1NG561000, Pavir.4NG020300, Pavir.1NG262400, Pavir.9KG516800, Pavir.5NG282300, Pavir.6KG142900, Pavir.6NG036100,
Pavir.6KG186900, Pavir.3KG329700, Pavir.6NG230700, Pavir.5NG535200, Pavir.5NG082400, Pavir.8KG311100, Pavir.5KG012000, Pavir.2NG089600, Pavir.6KG341400, Pavir.3KG365500, Pavir.9NG828600, Pavir.5KG368600, Pavir.J695500, Pavir.3NG242600, Pavir.8NG009000, Pavir.6KG028200, Pavir.4NG076400, Pavir.6NG283200, Pavir.9KG383000, Pavir.2NG198200, Pavir.7KG375700, Pavir.2NG178700, Pavir.4NG262500, Pavir.7NG074800, Pavir.4KG072100,
Pavir.9KG334000, Pavir.3KG460000, Pavir.9KG365900, Pavir.9NG346600, Pavir.4NG242000, Pavir.J426000, Pavir.8NG075900, Pavir.2NG331000, Pavir.1NG413100, Pavir.2NG092900, Pavir.1KG310300, Pavir.4KG225500, Pavir.4KG026100, Pavir.7NG053600, Pavir.5KG781200, Pavir.5KG664200, Pavir.5KG657400, Pavir.J461500, Pavir.4NG100400, Pavir.6NG098400, Pavir.3KG513400, Pavir.7KG316000, Pavir.8NG184900, Pavir.9KG002400, Pavir.7NG212100,
Pavir.6NG009500, Pavir.3KG530900, Pavir.3NG312800, Pavir.7KG365200, Pavir.6KG084500, Pavir.7KG035500, Pavir.J342800, Pavir.7KG059000, Pavir.J397600, Pavir.5NG091500, Pavir.4NG027700, Pavir.7NG372800, Pavir.3KG450100, Pavir.J575200, Pavir.5KG139600, Pavir.7NG024200, Pavir.9KG621600, Pavir.6KG021100, Pavir.2NG201500, Pavir.8KG010400, Pavir.2NG177200, Pavir.J143600, Pavir.9KG519100, Pavir.1NG501500, Pavir.1NG091500

Regulon: Pavir.9NG288100 targets
